A KEGG organism pathway
Organism: Nitrobacter hamburgensis (Prokaryotes > Bacteria > Alphaproteobacteria > Nitrobacter)
Genes are placed on KEGG's reference pathway by orthology. The organism may not use every step.

[Reactions]
  2-Oxo-2,3-dihydrofuran-5-acetate => 3-Oxoadipate. 2-Oxo-2,3-dihydrofuran-5-acetate + H2O <=> 3-Oxoadipate (R02991, EC 3.1.1.24). Catalysed by 3-oxoadipate enol-lactonase: Nham_2609.
  Cyclohexane-1-carboxylate => trans-4-Hydroxycyclohexanecarboxylate. Cyclohexane-1-carboxylate + 2 Reduced ferredoxin + Oxygen + 2 H+ <=> trans-4-Hydroxycyclohexanecarboxylate + 2 Oxidized ferredoxin + H2O (R13327, EC 1.14.15.40). Catalysed by 3-phenylpropionate/trans-cinnamate dioxygenase ferredoxin reductase component: Nham_2703, Nham_0940; ferredoxin, 2Fe-2S: Nham_1320.
  Catechol => 2-Hydroxymuconate semialdehyde. Catechol + Oxygen <=> 2-Hydroxymuconate semialdehyde (R00816, EC 1.13.11.2). Catalysed by catechol 2,3-dioxygenase: Nham_3678.
  3-Oxoadipyl-CoA => Succinyl-CoA + Acetyl-CoA. Succinyl-CoA + Acetyl-CoA <=> CoA + 3-Oxoadipyl-CoA (R00829, EC 2.3.1.16). Catalysed by acetyl-CoA acyltransferase: Nham_0358.
  3-Hydroxypimeloyl-CoA => 3-Oxopimeloyl-CoA. 3-Hydroxypimeloyl-CoA + NAD+ <=> 3-Oxopimeloyl-CoA + NADH + H+ (R05305, EC 1.1.1.35). Catalysed by 3-hydroxyacyl-CoA dehydrogenase / enoyl-CoA hydratase / 3-hydroxybutyryl-CoA epimerase: Nham_1087; 3-hydroxyacyl-CoA dehydrogenase: Nham_0357.
  3-Oxopimeloyl-CoA => Glutaryl-CoA. 3-Oxopimeloyl-CoA + CoA <=> Glutaryl-CoA + Acetyl-CoA (R05586, EC 2.3.1.16). Catalysed by acetyl-CoA acyltransferase: Nham_0358.
  Glutaryl-CoA => Crotonoyl-CoA. Glutaryl-CoA + Electron-transferring flavoprotein <=> Crotonoyl-CoA + Reduced electron-transferring flavoprotein + CO2 (R02488, EC 1.3.8.6). Catalysed by glutaryl-CoA dehydrogenase: Nham_0753.
  Crotonoyl-CoA => (S)-3-Hydroxybutanoyl-CoA. (S)-3-Hydroxybutanoyl-CoA <=> Crotonoyl-CoA + H2O (R03026, EC 4.2.1.17). Catalysed by enoyl-CoA hydratase: Nham_2662; 3-hydroxyacyl-CoA dehydrogenase / enoyl-CoA hydratase / 3-hydroxybutyryl-CoA epimerase: Nham_1087.
  (S)-3-Hydroxybutanoyl-CoA => Acetoacetyl-CoA. (S)-3-Hydroxybutanoyl-CoA + NADP+ <=> Acetoacetyl-CoA + NADPH + H+ (R01976, EC 1.1.1.157). Catalysed by 3-hydroxybutyryl-CoA dehydrogenase: Nham_3479.
  Acetoacetyl-CoA => Acetyl-CoA. 2 Acetyl-CoA <=> CoA + Acetoacetyl-CoA (R00238, EC 2.3.1.16, 2.3.1.9). Catalysed by acetyl-CoA C-acetyltransferase: Nham_2560, Nham_1086, Nham_0358.
  3-Sulfocatechol => 2-Hydroxymuconate. 3-Sulfocatechol + Oxygen + H2O <=> 2-Hydroxymuconate + Sulfite (R07795, EC 1.13.11.2). Catalysed by catechol 2,3-dioxygenase: Nham_3678.

Name of this pathway: Benzoate degradation - Nitrobacter hamburgensis
KEGG pathway nha00362
Class: Metabolism > Xenobiotics biodegradation and metabolism
